Organism: Duganella phyllosphaerae. Proteins placed by automatic annotation (unreviewed entries).

Member: cytochrome-c oxidase (EC 7.1.1.9). Genes: DUPY_38910 (A0A1E7WEJ7), ctaD_2 (DUPY_23070, A0A1E7WND2), ctaD_3 (DUPY_23680, A0A1E7WNK1), ctaD_1 (DUPY_16520, A0A1E7WWX9)
  4 Fe(II)-[cytochrome c] + O2 + 8 H(+)(in) = 4 Fe(III)-[cytochrome c] + 2 H2O + 4 H(+)(out) [RHEA:11436]
Other members. Genes: ccoP (DUPY_38880, A0A1E7WEG5)

Pathway: oxidative phosphorylation (energy metabolism) in Duganella phyllosphaerae.
